Styrene degradation - Komagataeibacter saccharivorans
KEGG pathway ksc00643
Organism: Komagataeibacter saccharivorans (Prokaryotes > Bacteria > Alphaproteobacteria > Komagataeibacter)
Genes are placed on KEGG's reference pathway by orthology. The organism may not use every step.
Class: Metabolism > Xenobiotics biodegradation and metabolism

[Reactions]
Lactoyl-CoA => (S)-Lactate. Lactoyl-CoA + Acetate <=> (S)-Lactate + Acetyl-CoA (R05508, EC 2.8.3.1). Catalysed by propionate CoA-transferase: ydiF (CD178_00251).
Phenylacetonitrile => Phenylacetic acid. Phenylacetonitrile + 2 H2O <=> Phenylacetic acid + Ammonia (R07855, EC 3.5.5.1). Catalysed by nitrilase: nitA (CD178_03255).
